Pyruvate fermentation to lactate in Sodalis praecaptivus

Class: Fermentation. Proteins placed by automatic annotation (unreviewed entries).

Sub-pathway: (S)-lactate from pyruvate
Step 1 of 1: L-lactate dehydrogenase (EC 1.1.1.27). Genes: ldh (Sant_1494, W0HVM1)
  (S)-lactate + NAD(+) = pyruvate + NADH + H(+) [RHEA:23444]
